Organism: Methyloglobulus morosus KoM1. Proteins placed by automatic annotation (unreviewed entries).

Sub-pathway: L-seryl-tRNA(Sec) from L-serine and tRNA(Sec)
Step 1 of 1: serine--tRNA ligase (EC 6.1.1.11). Genes: serS (MGMO_8c01010, V5C1H6)
  tRNA(Sec) + L-serine + ATP = L-seryl-tRNA(Sec) + AMP + diphosphate + H(+) [RHEA:42580]
  tRNA(Ser) + L-serine + ATP = L-seryl-tRNA(Ser) + AMP + diphosphate + H(+) [RHEA:12292]

Pathway: selenocysteinyl-tRNA(Sec) biosynthesis (aminoacyl-trna biosynthesis) in Methyloglobulus morosus KoM1.
